Organism: Mus musculus (translated from human by orthology)

Regulation collected from pathway and interaction resources:
- Map3k5 (Mitogen-activated protein kinase kinase kinase 5) activates [this gene product] [HPRD, PhosphoPoint, Wang; PMID 12372597]
- Signalling regulators without a cited paper, each activates [this gene product]: Raf1 [Wang]
- Binding partners, no direction known: Anxa11 [ELM, HINT, HPRD, InnateDB, IntAct, Lit-BM-17, SPIKE; PMID 11883939, 12445460, 18256029, 25910212, 25416956, 31515488, 16189514]; Anxa7 [ELM, HPRD; PMID 12445460]; Cftr [HINT, SPIKE; PMID 17110338, 26618866, 17145710]; Cpne1 [HPRD, SPIKE; PMID 12522145, 16189514]; Cpne4 [HPRD, SPIKE; PMID 12522145, 16189514]; Fas [Cui2007, HPRD, Lit-BM-17, SPIKE; PMID 11606059, 16189514]; Hebp2 [HINT, HPRD, HuRI, IntAct, SPIKE; PMID 27784779, 35271311, 16189514, 25416956, 32296183]; Mapk1ip1l [HPRD, SPIKE; PMID 16189514]; [this gene product] [DIP, HINT, HPRD, IntAct, Lit-BM-17; PMID 18940611, 18997320, 20691033, 25667979, 27784779, 16189514, 21988832, 25416956]; Pdcd6ip [DIP, ELM, HINT, HPRD, IntAct, Lit-BM-17, SPIKE; PMID 18940611, 10200558, 14999017, 19143629, 23924735, 9880530, 11883939, 12034747, 17196169, 18256029, 35271311, 31515488, 16189514]; Pef1 [HINT, HPRD, HuRI, IntAct, Lit-BM-17, SPIKE; PMID 27716508, 33961781, 35120648, 35271311, 11278427, 16189514, 21988832, 25416956, 32296183, 17145710]; Plscr3 [ELM, IntAct, Lit-BM-17; PMID 18256029]; Sec31a [ELM, HINT, IntAct, Lit-BM-17; PMID 16957052, 17196169, 18256029, 20834162, 25667979, 27716508, 32878247, 35120648, 35271311]; Sh3kbp1 [HPRD, SPIKE; PMID 10858458, 16189514]; Vps37c [HuRI, IntAct; PMID 25416956, 32296183]

Target: Pdcd6
Identifier: P12815
Protein name: Programmed cell death protein 6